L-proline degradation into L-glutamate in Sedimenticola thiotaurini

Class: Amino-acid degradation. Proteins placed by automatic annotation (unreviewed entries).

Sub-pathway: L-glutamate from L-proline
Step 2 of 2: L-glutamate gamma-semialdehyde dehydrogenase (EC 1.2.1.88); proline dehydrogenase (EC 1.5.5.2). Genes: AAY24_02695 (A0A0F7K0F9)
  L-glutamate 5-semialdehyde + NAD(+) + H2O = L-glutamate + NADH + 2 H(+) [RHEA:30235]
  L-proline + a quinone = (S)-1-pyrroline-5-carboxylate + a quinol + H(+) [RHEA:23784]
